Biosynthesis of unsaturated fatty acids in Neurospora crassa (strain ATCC 24698 / 74-OR23-1A / CBS 708.71 / DSM 1257 / FGSC 987)
Subsystem of Path2Models BMID000000140971, a genome-scale metabolic model of Neurospora crassa (strain ATCC 24698 / 74-OR23-1A / CBS 708.71 / DSM 1257 / FGSC 987). It holds 11 reactions and 14 genes.
The model assigns no subsystems; reactions are grouped by the KEGG pathway of their KEGG reaction, so a group may be only a fragment of its pathway. Arrows are two-way because the pipeline did not curate directions.

reaction | equation | compartment | EC | gene rule | PMID
R07763 | H(+) + 3-Oxostearoyl-[acp] + NADPH <=> 3-Hydroxyoctadecanoyl-[acp] + NADP(+) | intracellular | 1.1.1.100 | NCU07964 or tnr-1 [NCU09390] or NCU09473 or NCU04462 [NCU11297] | -
R07764 | H2O + (2E)-Octadecenoyl-[acp] <=> 3-Hydroxyoctadecanoyl-[acp] | intracellular | 4.2.1.134 | NCU08985 | -
R07759 | H(+) + 3-oxooctadecanoyl-CoA(4-) + NADPH <=> 3-hydroxyoctadecanoyl-CoA(4-) + NADP(+) | intracellular | 1.1.1.-, 1.1.1.211, 1.1.1.330 | NCU07964 or tnr-1 [NCU09390] or NCU09473 or NCU04462 [NCU11297] | -
R07760 | H2O + trans-2-octadecenoyl-CoA(4-) <=> 3-hydroxyoctadecanoyl-CoA(4-) | intracellular | 4.2.1.-, 4.2.1.134, 4.2.1.17, 4.2.1.74 | NCU08985 | -
R07761 | H(+) + NADPH + trans-2-octadecenoyl-CoA(4-) <=> stearoyl-CoA(4-) + NADP(+) | intracellular | 1.3.1.-, 1.3.1.38 | NCU03362 | -
steroyl-CoA,hydrogen-donor:oxygen oxidoreductase | 2 H(+) + 2 ferrocytochrome b5 + stearoyl-CoA(4-) + dioxygen <=> 2 ferricytochrome b5 + 2 H2O + oleoyl-CoA(4-) | intracellular | 1.14.19.1 | NCU05259 | -
Palmitoyl-CoA hydrolase | H2O + palmitoyl-CoA <=> H(+) + palmitate + CoA | intracellular | 3.1.2.2, 3.1.2.22 | NCU06530 or NCU01654 or NCU03929 or NCU04380 or NCU06063 | -
R07758 | H(+) + malonyl-CoA(5-) + palmitoyl-CoA <=> CoA + CO(2) + 3-oxooctadecanoyl-CoA(4-) | intracellular | 2.3.1.199 | NCU06694 | -
R07762 | CO(2) + 3-Oxostearoyl-[acp] + holo-[acyl-carrier protein] <=> carboxyacetyl-[acyl-carrier protein] + palmitoyl-[acyl-carrier protein] | intracellular | 2.3.1.179, 2.3.1.199, 2.3.1.41 | cem-1 [NCU00056] or NCU06694 | -
R07765 | H(+) + NADH(2-) + (2E)-Octadecenoyl-[acp] <=> Octadecanoyl-[acyl-carrier protein] + NAD(+) | intracellular | 1.3.1.93 | NCU03362 | -
Acyl-[acyl-carrier-protein],hydrogen-donor:oxygen oxidoreductase | Oleoyl-[acyl-carrier protein] + 2 H2O + an oxidized electron acceptor <=> Octadecanoyl-[acyl-carrier protein] + AH2 + dioxygen | intracellular | 1.14.19.2 | NCU05259 | -

Genes: cem-1, NCU06694, NCU07964, tnr-1, NCU09473, NCU04462, NCU06530, NCU01654, NCU03929, NCU04380, NCU06063, NCU08985, NCU03362, NCU05259